Propanoate metabolism in Eggerthella lenta DSM 11767
Subsystem of AGORA2 Eggerthella lenta DSM 11767, a genome-scale metabolic model of Eggerthella lenta DSM 11767, version 2.01. It holds 9 reactions and 26 genes.

reaction | equation | compartment | EC | gene rule | PMID
2HBO: 2-Hydroxybutyrate:NAD+ Oxidoreductase | 2-Hydroxybutyrate + NAD+ <=> 2-Oxobutanoate + H+ + NADH | cytosol | 1.1.1.27 | Eggerthella_lenta_DSM11767.CDS.480_CDS or Eggerthella_lenta_DSM11767.CDS.480 | -
AACOAT: Acetoacetyl Coenzyme A:Acetate Coa-Transferase | Acetoacetate + ATP + CoA => Acetoacetyl-CoA + AMP + Diphosphate | cytosol | 6.2.1.16 | unknown gene and (Eggerthella_lenta_DSM11767.CDS.366_CDS or Eggerthella_lenta_DSM11767.CDS.1759_CDS or Eggerthella_lenta_DSM11767.CDS.366 or Eggerthella_lenta_DSM11767.CDS.2416_CDS or Eggerthella_lenta_DSM11767.CDS.2415 or Eggerthella_lenta_DSM11767.CDS.2416 or Eggerthella_lenta_DSM11767.CDS.1458_CDS or Eggerthella_lenta_DSM11767.CDS.2415_CDS or Eggerthella_lenta_DSM11767.CDS.1458 or Eggerthella_lenta_DSM11767.CDS.1759) | -
MME: methylmalonyl-CoA epimerase | (R)-methylmalonyl-CoA(5-) <=> (S)-methylmalonyl-CoA(5-) | cytosol | 5.1.99.1 | Eggerthella_lenta_DSM11767.CDS.1498_CDS or Eggerthella_lenta_DSM11767.CDS.1498 | -
PYRCT: S 2 Methyl 3 oxopropanoyl CoA pyruvate carboxyltransferase | (S)-methylmalonyl-CoA(5-) + Pyruvate <=> Oxaloacetate + Propanoyl-CoA | cytosol | - | Eggerthella_lenta_DSM11767.CDS.1328 or Eggerthella_lenta_DSM11767.CDS.1328_CDS | -
MALCOAPYRCT: Malonyl CoA pyruvate carboxytransferase | Malonyl-CoA + Pyruvate <=> Acetyl-CoA + Oxaloacetate | cytosol | - | Eggerthella_lenta_DSM11767.CDS.1328_CDS or Eggerthella_lenta_DSM11767.CDS.1328 | -
PTA2: Phosphate acetyltransferase | phosphate + Propanoyl-CoA => CoA + Propanoyl phosphate | cytosol | 2.3.1.8 | Eggerthella_lenta_DSM11767.CDS.1386_CDS or Eggerthella_lenta_DSM11767.CDS.1386 | -
PPAKr: Propionate kinase | ADP + Propanoyl phosphate <=> ATP + Propionate | cytosol | 2.7.2.1 | Eggerthella_lenta_DSM11767.CDS.1387 or Eggerthella_lenta_DSM11767.CDS.1387_CDS | -
ACCOAL: Acetate Coenzyme A Ligase (ADP-Forming) | ATP + CoA + Propionate => ADP + phosphate + Propanoyl-CoA | cytosol | 6.2.1.13 | (Eggerthella_lenta_DSM11767.CDS.1366_CDS or Eggerthella_lenta_DSM11767.CDS.1366 or Eggerthella_lenta_DSM11767.CDS.2597 or Eggerthella_lenta_DSM11767.CDS.2597_CDS) and unknown gene | -
MMSAD5: 3-Oxopropanoate:NADP+ oxidoreductase (decarboxylating, CoA-acetylating) | CoA + 3-oxopropanoate + NADP+ <=> H+ + Malonyl-CoA + NADPH | cytosol | - | Eggerthella_lenta_DSM11767.CDS.2753_CDS or Eggerthella_lenta_DSM11767.CDS.2753 | -